MapMan bin: Secondary metabolism > phenolics > flavonoid biosynthesis > flavanones
Species: Vaccinium macrocarpon
Database: MapMan bin assignment (PLAZA 5.0)
Identifier: 9.2.2.3
Parent bin: Secondary metabolism > phenolics > flavonoid biosynthesis
Child terms with annotated genes: Secondary metabolism > phenolics > flavonoid biosynthesis > flavanones > chalcone isomerase (2)

Secondary metabolism > phenolics > flavonoid biosynthesis > flavanones > chalcone isomerase (2):
- vmacro06890
- vmacro07205
